Organism: Deferribacter desulfuricans SSM1, genome GCF_000010985.1 (Deferribacterota); 2 of 4 orthologous groups of one pathway present.

- SerA, Phosphoglycerate dehydrogenase (COG0111; EC 1.1.1.95): DEFDS_RS04310 (WP_013007581.1, 540 aa)
  (2R)-3-phosphoglycerate + NAD(+) = 3-phosphooxypyruvate + NADH + H(+)
- GlyA, Glycine/serine hydroxymethyltransferase (COG0112; EC 2.1.2.1): DEFDS_RS02430 (WP_013007227.1, 418 aa)
  (6R)-5,10-methylene-5,6,7,8-tetrahydrofolate + glycine + H2O = (6S)-5,6,7,8-tetrahydrofolate + L-serine
Not found in this genome: SerC (COG1932), SerB (COG0560)

Pathway or system: Serine biosynthesis.
